Transport in Mycoplasma crocodyli MP145
Subsystem of EMBL GEMs Mycoplasma crocodyli MP145, a genome-scale metabolic model of Mycoplasma crocodyli MP145. It holds 48 reactions and 12 genes.
The model file names no subsystems; reactions are grouped by the subsystem or pathway that their identifiers have in BiGG, VMH, KEGG or MetaCyc, so a group may be only a fragment of its pathway.

1. 3  AMP transport inout via proton symport (3AMPt6)
   3'-AMP [extracellular space] + H+ [extracellular space] <=> H+ [cytosol] + 3'-AMP [cytosol]

2. 3  CMP transport in via proton symport (3CMPt6)
   3'-cmp [extracellular space] + H+ [extracellular space] <=> H+ [cytosol] + 3'-cmp [cytosol]

3. Guanosine 3  phsophate transport inout via proton symport (3GMPt6)
   3'-GMP [extracellular space] + H+ [extracellular space] <=> H+ [cytosol] + 3'-GMP [cytosol]

4. 3  UMP transport in via proton symport (3UMPt6)
   3'-UMP [extracellular space] + H+ [extracellular space] <=> H+ [cytosol] + 3'-UMP [cytosol]

5. N-Acetyl-D-glucosamine transport via PEP:Pyr PTS (ACGApts)
   Phosphoenolpyruvate [cytosol] + N-Acetyl-D-glucosamine [extracellular space] => N-Acetyl-D-glucosamine 6-phosphate [cytosol] + Pyruvate [cytosol]
   Genes: WP_013054290.1 and WP_013054318.1 and WP_013054635.1

6. L-aspartate transport via ABC system (ASPabc), EC 3.6.3.21
   ATP [cytosol] + H2O [cytosol] + L-Aspartate [extracellular space] => ADP [cytosol] + L-Aspartate [cytosol] + H+ [cytosol] + Phosphate [cytosol]

7. Butanesulfonate transport via ABC system (BUTSabc)
   ATP [cytosol] + H2O [cytosol] + Butanesulfonate [extracellular space] => ADP [cytosol] + H+ [cytosol] + Phosphate [cytosol] + Butanesulfonate [cytosol]

8. Calcium efflux  via ABC system (CA2abc1), EC 3.6.3, 3.6.3.8
   ATP [cytosol] + Calcium [cytosol] + H2O [cytosol] => ADP [cytosol] + H+ [cytosol] + Phosphate [cytosol] + Calcium [extracellular space]
   Genes: WP_013054282.1

9. Chloride transport via proton antiport (2:1) (periplasm) (CLt3r_2)
   H+ [cytosol] + 2 Chloride [extracellular space] <=> 2 Chloride [cytosol] + H+ [extracellular space]

10. COAt
   CoA [extracellular space] <=> CoA [cytosol]

11. Copper transport via ABC system (Cuabc), EC 3.6.3.4
   ATP [cytosol] + H2O [cytosol] + Cu2+ [extracellular space] => ADP [cytosol] + Cu2+ [cytosol] + H+ [cytosol] + Phosphate [cytosol]

12. Cys Gly transport in via symport (CYSGLYt2ir)
   Cys-Gly [extracellular space] + H+ [extracellular space] => Cys-Gly [cytosol] + H+ [cytosol]

13. Dodecanoate transport via proton symport (DDCAt2pp)
   Dodecanoate (n-C12:0) [periplasm] + H+ [periplasm] => Dodecanoate (n-C12:0) [cytosol] + H+ [cytosol]

14. Dextrin transport in via proton symport (DEXTRINt2)
   H+ [extracellular space] + Dextrin [extracellular space] => H+ [cytosol] + Dextrin [cytosol]

15. Dihydroxyacetone transport via facilitated diffusion (DHAt)
   Dihydroxyacetone [extracellular space] <=> Dihydroxyacetone [cytosol]

16. Ferric iron uptake, plasma membrane (FE3t)
   Fe3+ [extracellular space] => Fe3+ [cytosol]

17. Folate transport via proton simport (FOLt)
   H+ [extracellular space] + Folate [extracellular space] <=> H+ [cytosol] + Folate [cytosol]

18. D-fructose transport via PEP:Pyr PTS (FRUpts)
   Phosphoenolpyruvate [cytosol] + D-Fructose [extracellular space] => D-Fructose 1-phosphate [cytosol] + Pyruvate [cytosol]

19. Glucose 1 phosphate transport via phosphate antiport (G1Pt6_2)
   2 Phosphate [cytosol] + D-Glucose 1-phosphate [extracellular space] => D-Glucose 1-phosphate [cytosol] + 2 Phosphate [extracellular space]

20. Galactitol transport via PEP:Pyr PTS (GALTpts)
   Phosphoenolpyruvate [cytosol] + Galactitol [extracellular space] => Galactitol 1-phosphate [cytosol] + Pyruvate [cytosol]

21. D-glucosamine transport via PEP:Pyr PTS (GAMpts)
   Phosphoenolpyruvate [cytosol] + D-Glucosamine [extracellular space] => D-Glucosamine 6-phosphate [cytosol] + Pyruvate [cytosol]
   Genes: WP_013054290.1 and WP_013054567.1 and WP_013054635.1

22. D-glucose transport via PEP:Pyr PTS (GLCpts)
   Phosphoenolpyruvate [cytosol] + D-Glucose [extracellular space] => D-Glucose 6-phosphate [cytosol] + Pyruvate [cytosol]
   Genes: WP_013054290.1 and WP_013054588.1 and WP_013054635.1

23. L-glutamine transport via ABC system (GLNabc), EC 3.6.3.21
   ATP [cytosol] + H2O [cytosol] + L-Glutamine [extracellular space] => ADP [cytosol] + L-Glutamine [cytosol] + H+ [cytosol] + Phosphate [cytosol]

24. Glycerol transport via uniport (facilitated diffusion) (GLYCt1)
   Glycerol [extracellular space] => Glycerol [cytosol]
   Genes: WP_013054441.1

25. Hexadecanoate transport via proton symport (HDCAt2pp)
   H+ [periplasm] + Hexadecanoate (n-C16:0) [periplasm] => H+ [cytosol] + Hexadecanoate (n-C16:0) [cytosol]

26. L isoleucine reversible transport via proton symport (ILEt2r)
   H+ [extracellular space] + L-Isoleucine [extracellular space] <=> H+ [cytosol] + L-Isoleucine [cytosol]

27. L leucine reversible transport via proton symport (LEUt2r)
   H+ [extracellular space] + L-Leucine [extracellular space] <=> H+ [cytosol] + L-Leucine [cytosol]

28. MALTHPabc
   ATP [cytosol] + H2O [cytosol] + Maltoheptaose [extracellular space] => ADP [cytosol] + H+ [cytosol] + Maltoheptaose [cytosol] + Phosphate [cytosol]

29. MAN6P transport inout via proton symport (MAN6Pt6)
   H+ [extracellular space] + D-Mannose 6-phosphate [extracellular space] <=> H+ [cytosol] + D-Mannose 6-phosphate [cytosol]

30. Magnesium transport in/out via permease (no H+) (MGt5)
   Magnesium [extracellular space] => Magnesium [cytosol]
   Genes: WP_013054518.1

31. Manganese transport via ABC system (MNabc), EC 3.6.3.35
   ATP [cytosol] + H2O [cytosol] + Mn2+ [extracellular space] => ADP [cytosol] + H+ [cytosol] + Mn2+ [cytosol] + Phosphate [cytosol]

32. O-antigen unit (O5) translocase (OAO5t3pp)
   H+ [periplasm] + Undecaprenyl diphosphate galactose-rhamnose-mannose-abequose-acetyl [cytosol] => H+ [cytosol] + Undecaprenyl diphosphate galactose-rhamnose-mannose-abequose-acetyl [periplasm]

33. O-antigen unit (O5) translocase (OAO5t3ex)
   Undecaprenyl diphosphate galactose-rhamnose-mannose-abequose-acetyl [periplasm] => Undecaprenyl diphosphate galactose-rhamnose-mannose-abequose-acetyl [extracellular space]

34. Octadecanoate transport via proton symport (OCDCAt2pp)
   H+ [periplasm] + Octadecanoate (n-C18:0) [periplasm] => H+ [cytosol] + Octadecanoate (n-C18:0) [cytosol]

35. Octadecenoate transport via proton symport (OCDCEAt2pp)
   H+ [periplasm] + Octadecenoate (n-C18:1) [periplasm] => H+ [cytosol] + Octadecenoate (n-C18:1) [cytosol]

36. Phosphate transport via ABC system (PIabc), EC 3.6.3.27
   ATP [cytosol] + H2O [cytosol] + Phosphate [extracellular space] => ADP [cytosol] + H+ [cytosol] + 2 Phosphate [cytosol]
   Genes: WP_013054228.1

37. L-proline transport via ABC system (PROabc)
   ATP [cytosol] + H2O [cytosol] + L-Proline [extracellular space] => ADP [cytosol] + H+ [cytosol] + Phosphate [cytosol] + L-Proline [cytosol]

38. Riboflavin transport in via proton symport (RIBFLVt2)
   H+ [extracellular space] + Riboflavin [extracellular space] => H+ [cytosol] + Riboflavin [cytosol]

39. Sulfur diffusion (St)
   Sulfur [extracellular space] <=> Sulfur [cytosol]
   Genes: none (spontaneous)

40. Thymine transport inout via proton symport (THMt6)
   H+ [extracellular space] + Thymine [extracellular space] <=> H+ [cytosol] + Thymine [cytosol]

41. L threonine reversible transport via proton symport (THRt2r)
   H+ [extracellular space] + L-Threonine [extracellular space] <=> H+ [cytosol] + L-Threonine [cytosol]

42. Trehalose transport via PEP:Pyr PTS (TREpts), EC 2.7.1.69
   Phosphoenolpyruvate [cytosol] + Trehalose [extracellular space] => Pyruvate [cytosol] + Alpha,alpha'-Trehalose 6-phosphate [cytosol]

43. L tryptophan reversible transport via proton symport (TRPt2r)
   H+ [extracellular space] + L-Tryptophan [extracellular space] <=> H+ [cytosol] + L-Tryptophan [cytosol]

44. Tetradecanoate transport via proton symport (TTDCAt2pp)
   H+ [periplasm] + Tetradecanoate (n-C14:0) [periplasm] => H+ [cytosol] + Tetradecanoate (n-C14:0) [cytosol]

45. L valine reversible transport via proton symport (VALt2r)
   H+ [extracellular space] + L-Valine [extracellular space] <=> H+ [cytosol] + L-Valine [cytosol]

46. Zinc transport via ABC system (ZNabc), EC 3.6.3.5
   ATP [cytosol] + H2O [cytosol] + Zinc [extracellular space] => ADP [cytosol] + H+ [cytosol] + Phosphate [cytosol] + Zinc [cytosol]

47. Cobalt transport via ABC system (COabc)
   ATP [cytosol] + H2O [cytosol] + Co2+ [extracellular space] => ADP [cytosol] + Co2+ [cytosol] + H+ [cytosol] + Phosphate [cytosol]
   Genes: WP_013054176.1 and WP_013054387.1 and WP_013054640.1

48. Cobalt (Co+2) transport via diffusion (extracellular to cytoplasm) (COBALTt5)
   Co2+ [cytosol] <=> Co2+ [extracellular space]

Genes: WP_013054290.1, WP_013054318.1, WP_013054635.1, WP_013054282.1, WP_013054176.1, WP_013054387.1, WP_013054640.1, WP_013054567.1, WP_013054588.1, WP_013054441.1, WP_013054518.1, WP_013054228.1